Organism: Alternaria arborescens. Proteins placed by automatic annotation (unreviewed entries).

Sub-pathway: betaine aldehyde from choline (monooxygenase route)
Step 1 of 1: choline monooxygenase (EC 1.14.15.7). Genes: AA0113_g11827 (A0A4Q4Q1Q1), AA0113_g6164 (A0A4Q4S0E5), AA0113_g5769 (A0A4Q4S536)
  choline + 2 reduced [2Fe-2S]-[ferredoxin] + O2 + 2 H(+) = betaine aldehyde hydrate + 2 oxidized [2Fe-2S]-[ferredoxin] + H2O [RHEA:17769]

Pathway: betaine biosynthesis via choline pathway (amine and polyamine biosynthesis) in Alternaria arborescens.
